Organism: Erigeron canadensis
Source: MapMan bin assignment (PLAZA 5.0)

Transferase (1):
ECA247G3863

Laccase (8):
ECA233G5011 ECA233G4809 ECA236G4716 ECA247G1097 ECA233G0062 ECA247G1203 ECA247G4041 ECA236G0354

Peroxidase (5):
ECA232G2782, ECA232G1253, ECA246G0811, ECA246G0088, ECA232G3651

MapMan bin: Cell wall organisation > lignin > monolignol conjugation and polymerization
Identifier: 21.6.2
Parent bin: Cell wall organisation > lignin
Child terms with annotated genes: Cell wall organisation > lignin > monolignol conjugation and polymerization > p-coumaroyl-CoA:monolignol transferase (PMT) (1); Cell wall organisation > lignin > monolignol conjugation and polymerization > lignin laccase (8); Cell wall organisation > lignin > monolignol conjugation and polymerization > lignin peroxidase (5)
